Oxidative phosphorylation in Clavibacter lycopersici

Class: Energy metabolism. Proteins placed by automatic annotation (unreviewed entries).

Member: cytochrome-c oxidase (EC 7.1.1.9). Genes: ctaD (DZG00_01765, A0A399TFV2)
  4 Fe(II)-[cytochrome c] + O2 + 8 H(+)(in) = 4 Fe(III)-[cytochrome c] + 2 H2O + 4 H(+)(out) [RHEA:11436]
